A KEGG organism pathway
Organism: Kaistella carnis (Prokaryotes > Bacteria > Bacteroidota > Kaistella)
The steps and any description are KEGG's general ones. This genome's genes are matched to them by orthology.

Genes
  EIB73_07815: D-alanine--D-alanine ligase [K01921; EC 6.3.2.4]
  alr (EIB73_03845): alanine racemase [K01775; EC 5.1.1.1]
  EIB73_10370: bifunctional UDP-N-acetylmuramoyl-tripeptide:D-alanyl-D-alanine ligase/alanine racemase [K01798; EC 5.1.1.1, 6.3.2.10]
  murF (EIB73_00195): UDP-N-acetylmuramoyl-tripeptide--D-alanyl-D-alanine ligase [K01929; EC 6.3.2.10]
  EIB73_10055: phospho-N-acetylmuramoyl-pentapeptide-transferase [K01000; EC 2.7.8.13]
  murG (EIB73_10070): undecaprenyldiphospho-muramoylpentapeptide beta-N-acetylglucosaminyltransferase [K02563; EC 2.4.1.227]

This pathway is Vancomycin resistance - Kaistella carnis.
KEGG pathway ccas01502
Class: Human Diseases > Drug resistance: antimicrobial
